Organism: Enterococcus saigonensis. Proteins placed by automatic annotation (unreviewed entries).

Sub-pathway: L-seryl-tRNA(Sec) from L-serine and tRNA(Sec)
Step 1 of 1: serine--tRNA ligase (EC 6.1.1.11). Genes: serS2 (EsVE80_25670, A0A679IS71)
  tRNA(Ser) + L-serine + ATP = L-seryl-tRNA(Ser) + AMP + diphosphate + H(+) [RHEA:12292]
  tRNA(Sec) + L-serine + ATP = L-seryl-tRNA(Sec) + AMP + diphosphate + H(+) [RHEA:42580]

Pathway: selenocysteinyl-tRNA(Sec) biosynthesis (aminoacyl-trna biosynthesis) in Enterococcus saigonensis.
